Bacillus anthracis str. A16

Carbohydrate-active enzymes of this genome, by CAZy family (locus or protein name [GenBank protein]).
Taxonomy ID: 743835
Lineage: cellular organisms; Bacteria; Bacillati; Bacillota; Bacilli; Caryophanales; Bacillaceae; Bacillus; Bacillus cereus group; Bacillus anthracis
Glycoside Hydrolases (GH) in 34 proteins; GlycosylTransferases (GT) in 55 proteins; Polysaccharide Lyases (PL) in 1 proteins; Carbohydrate Esterases (CE) in 12 proteins; Auxiliary Activitys (AA) in 2 proteins; Carbohydrate-Binding Modules (CBM) in 17 proteins

GH4 (1): A16_54540 [AHE92686.1]
GH8 (1): A16_27080 [AHE89969.1]
GH13 (7): A16_04120 [AHE87715.1]; A16_35610 [AHE90822.1]; A16_42330 [AHE91494.1]; A16_06920 (fragment) [AHE87976.1]; A16_06930 (fragment) [AHE87977.1]; A16_12160 [AHE88478.2]; A16_06930 [APA19686.1]
GH18 (2): A16_38590 [AHE91120.1]; A16_34950 (fragment) [AHE90756.1]
GH18+CBM2 (1): A16_04270 [AHE87730.1]
GH18+GT2+CE4 (1): A16_34940 (fragment) [AHE90755.1]
GH23 (3): A16_pXO200070 [AHE93215.1]; A16_17490 [AHE89010.1]; A16_pXO101090 (fragment) [AHE93094.1]
GH25 (3): A16_35130 [AHE90774.1]; A16_05250 [AHE87828.1]; A16_28390 [AHE90100.1]
GH32 (1): A16_08370 [AHE88099.1]
GH73 (1): A16_18570 [AHE89118.1]
GH113 (1): A16_33420 [AHE90603.1]
GH126 (1): A16_54680 [AHE92700.1]
GH170 (3): A16_09090 [AHE88171.1]; A16_08730 [AHE88135.1]; A16_08790 [AHE88141.1]
GHnc (1): A16_20090 [AHE89270.1]
GT1 (2): A16_26750 [AHE89936.1]; A16_21180 [AHE89379.2]
GT2 (14): A16_56910 [AHE92923.1]; A16_pXO101280 [AHE93113.1]; A16_12700 [AHE88532.1]; A16_56980 [AHE92930.1]; A16_16560 [AHE88917.1]; A16_23130 [AHE89574.1]; A16_30470 (fragment) [AHE90308.1]; A16_17360 (probable fragment) [AHE88997.1]; A16_17430 (probable fragment) [AHE89004.1]; A16_03130 (fragment) [AHE87622.1]; A16_12750 [AHE88537.1]; A16_34990 (fragment) [AHE90760.1]; A16_54880 (fragment) [AHE92720.1]; A16_34980 (short fragment) [AHE90759.1]
GT2+GT2 (7): A16_30520 [AHE90313.1]; A16_05470 [AHE87850.1]; A16_35890 [AHE90850.1]; A16_30500 [AHE90311.1]; A16_30480 (fragment) [AHE90309.1]; A16_05430 [AHE87846.2]; A16_58840 [APA19722.1]
GT4 (8): A16_56840 [AHE92916.1]; A16_55290 [AHE92761.1]; A16_16000 [AHE88861.1]; A16_16570 [AHE88918.1]; A16_03140 [AHE87623.1]; A16_50100 [AHE92268.1]; A16_55300 [AHE92762.1]; A16_55260 (fragment) [AHE92758.1]
GT4+GT4 (1): A16_55250 [AHE92757.1]
GT5 (1): A16_51160 [AHE92374.2]
GT26 (2): A16_56830 [AHE92915.1]; A16_28990 [AHE90160.1]
GT28 (3): A16_05500 [AHE87853.1]; A16_44720 [AHE91733.1]; A16_40550 [AHE91316.2]
GT35 (2): A16_51150 [AHE92373.1]; A16_51150 [AHE92373.2]
GT51 (7): A16_16140 [AHE88875.1]; A16_23780 [AHE89639.1]; A16_11320 [AHE88394.1]; A16_15180 [AHE88779.1]; A16_56340 [AHE92866.1]; A16_06000 [AHE87885.1]; A16_23780 [AHE89639.2]
GT119 (4): A16_40560 [AHE91317.1]; A16_41620 [AHE91423.2]; A16_43780 [AHE91639.1]; A16_58000 [APA19693.1]
GT121 (1): A16_16550 [AHE88916.1]
GTnc (2): A16_17410 [AHE89002.1]; A16_35850 (probable fragment) [AHE90846.1]
PLnc (1): A16_55240 [AHE92756.1]
CE4 (9): A16_39500 [AHE91211.1]; A16_18760 [AHE89137.1]; A16_20000 [AHE89261.1]; A16_01610 [AHE87501.1]; A16_29690 [AHE90230.1]; A16_20140 [AHE89275.1]; A16_54490 [AHE92681.1]; A16_04670 [AHE87770.1]; A16_36860 [AHE90947.2]
CE9 (1): A16_42750 [AHE91536.1]
CE14 (1): A16_15990 [AHE88860.1]
AA10 (1): A16_28600 [AHE90121.1]
AA10+CBM5 (1): A16_28270 [AHE90088.1]
CBM34+GH13 (1): A16_42320 [AHE91493.1]
CBM41+CBM48+GH13 (2): A16_27650 [AHE90026.1]; A16_27650 [AHE90026.2]
CBM48+GH13 (1): A16_51190 [AHE92377.1]
CBM50 (2): A16_46540 [AHE91914.1]; A16_15440 [AHE88805.1]
CBM50+CBM50 (1): A16_38990 [AHE91160.1]
CBM50+CBM50+GH18 (1): A16_36740 [AHE90935.1]
CBM68+CBM48+GH13 (2): A16_49450 [AHE92203.1]; A16_49450 [AHE92203.2]
CBM92 (1): A16_33070 [AHE90568.1]